Organism: Humibacillus xanthopallidus. Proteins placed by automatic annotation (unreviewed entries).

Member: purine-nucleoside phosphorylase (EC 2.4.2.1). Genes: FBY41_0591 (A0A543I0W7)
  a purine D-ribonucleoside + phosphate = a purine nucleobase + alpha-D-ribose 1-phosphate [RHEA:19805]
Member: purine-nucleoside phosphorylase (EC 2.4.2.1). Genes: FBY41_0301 (A0A543I029)
  a purine 2'-deoxy-D-ribonucleoside + phosphate = a purine nucleobase + 2-deoxy-alpha-D-ribose 1-phosphate [RHEA:36431]

Pathway: purine nucleoside salvage (purine metabolism) in Humibacillus xanthopallidus.
